MapMan bin: Photosynthesis > photophosphorylation > ATP synthase complex > peripheral CF1 subcomplex > subunit gamma
Species: Anthoceros agrestis
Database: MapMan bin assignment (PLAZA 5.0)
Identifier: 1.1.9.2.3
Parent bin: Photosynthesis > photophosphorylation > ATP synthase complex > peripheral CF1 subcomplex

Genes assigned to this bin (1):
- AagrBONN_evm.TU.Sc2ySwM_228.656
